# Other glycan degradation - Delphinapterus leucas (beluga whale)
KEGG pathway dle00511
Organism: Delphinapterus leucas (beluga whale) (Eukaryotes > Animals > Mammals > Artiodactyla)
The steps and any description are KEGG's general ones. This genome's genes are matched to them by orthology.
Class: Metabolism > Glycan biosynthesis and metabolism

## Genes
NEU1 (111170690): sialidase-1 [K01186; EC 3.2.1.18]
MAN2C1 (111177836): alpha-mannosidase 2C1 isoform X1 [K01191; EC 3.2.1.24]
MANBA (111179111): beta-mannosidase isoform X1 [K01192; EC 3.2.1.25]
GBA1 (111166973): lysosomal acid glucosylceramidase isoform X1 [K01201; EC 3.2.1.45]
FUCA1 (111163361): tissue alpha-L-fucosidase [K01206; EC 3.2.1.51]
FUCA2 (111166465): plasma alpha-L-fucosidase isoform X1 [K01206; EC 3.2.1.51]
ENGASE (111182741): cytosolic endo-beta-N-acetylglucosaminidase isoform X1 [K01227; EC 3.2.1.96]
AGA (111173339): N(4)-(beta-N-acetylglucosaminyl)-L-asparaginase isoform X1 [K01444; EC 3.5.1.26]
GLB1 (111164324): beta-galactosidase [K12309; EC 3.2.1.23]
MAN2B1 (111166628): lysosomal alpha-mannosidase [K12311; EC 3.2.1.24]
NEU2 (111172130): LOW QUALITY PROTEIN: sialidase-2 [K12357; EC 3.2.1.18]
NEU4 (111172139): LOW QUALITY PROTEIN: sialidase-4 [K12357; EC 3.2.1.18]
NEU3 (111184865): sialidase-3 isoform X1 [K12357; EC 3.2.1.18]
HEXA (111177794): beta-hexosaminidase subunit alpha isoform X1 [K12373; EC 3.2.1.52]
HEXB (111185383): beta-hexosaminidase subunit beta isoform X1 [K12373; EC 3.2.1.52]
HEXD (111182650): hexosaminidase D isoform X1 [K14459; EC 3.2.1.52]
GBA2 (111188004): non-lysosomal glucosylceramidase [K17108; EC 3.2.1.45]
